Organism: Selaginella moellendorffii
Source: MapMan bin assignment (PLAZA 5.0)

UBP deubiquitinase activities (16):
SMO117G0102, SMO137G0088, SMO144G0169, SMO165G0072, SMO198G0103, SMO199G0106, SMO201G0120, SMO203G0074, SMO244G0088, SMO307G0086, SMO340G0295, SMO351G0076, SMO356G0318, SMO358G0134, SMO364G0888, SMO367G0705

OTU deubiquitinase activities (9):
SMO115G0074, SMO358G0085, SMO201G0052, SMO234G0054, SMO348G0097, SMO196G0226, SMO343G0004, SMO196G0254, SMO361G0078

UCH deubiquitinase activities (2):
SMO117G0230, SMO364G0877

MapMan bin: Protein homeostasis > ubiquitin-proteasome system > ubiquitin-fold protein deconjugation > ubiquitin deconjugation
Identifier: 19.2.3.1
Parent bin: Protein homeostasis > ubiquitin-proteasome system > ubiquitin-fold protein deconjugation
Child terms with annotated genes: Protein homeostasis > ubiquitin-proteasome system > ubiquitin-fold protein deconjugation > ubiquitin deconjugation > UBP deubiquitinase activities (16); Protein homeostasis > ubiquitin-proteasome system > ubiquitin-fold protein deconjugation > ubiquitin deconjugation > OTU deubiquitinase activities (9); Protein homeostasis > ubiquitin-proteasome system > ubiquitin-fold protein deconjugation > ubiquitin deconjugation > UCH deubiquitinase activities (2)
